Lipid metabolism > lipid degradation > sphingolipid degradation > sphingosine-1-phosphate lyase
Tripterygium wilfordii, MapMan bin assignment (PLAZA 5.0)

Identifier: 5.7.5.4
Parent bin: Lipid metabolism > lipid degradation > sphingolipid degradation

Genes assigned to this bin (1):
- TWI18G0855
